A KEGG organism pathway
Organism: Xiphias gladius (swordfish) (Eukaryotes > Animals > Fishes > other Teleostei)
Genes are placed on KEGG's reference pathway by orthology. The organism may not use every step.

## Reaction sequence 1
(1) 3-Phospho-D-glycerate <=> 3-Phosphonooxypyruvate. 3-Phospho-D-glycerate + NAD+ <=> 3-Phosphonooxypyruvate + NADH + H+ (R01513, EC 1.1.1.95). Catalysed by D-3-phosphoglycerate dehydrogenase / 2-oxoglutarate reductase: phgdh (120801090).
(2) 3-Phosphonooxypyruvate <=> O-Phospho-L-serine. O-Phospho-L-serine + 2-Oxoglutarate <=> 3-Phosphonooxypyruvate + L-Glutamate (R04173, EC 2.6.1.52). Catalysed by phosphoserine aminotransferase: psat1 (120804791).
(3) O-Phospho-L-serine => L-Serine. O-Phospho-L-serine + H2O <=> L-Serine + Orthophosphate (R00582, EC 3.1.3.3). Catalysed by phosphoserine phosphatase: psph (120791836).

## Reaction sequence 2
(1) Choline => Betaine aldehyde. Choline + Acceptor <=> Betaine aldehyde + Reduced acceptor (R01025, EC 1.1.99.1). Catalysed by choline dehydrogenase: chdh (120803821).
(2) Betaine aldehyde => Betaine. Betaine aldehyde + NAD+ + H2O <=> Betaine + NADH + 2 H+ (R02565, EC 1.2.1.8). Catalysed by aldehyde dehydrogenase family 7 member A1: aldh7a1 (120790806). Alternatively: Betaine aldehyde + NADP+ + H2O <=> Betaine + NADPH + 2 H+ (R02566, EC 1.2.1.8). Catalysed by aldehyde dehydrogenase family 7 member A1: aldh7a1.

## Reaction sequence 3
(1) Glycine + Lipoylprotein <=> [Protein]-S8-aminomethyldihydrolipoyllysine + CO2 (R03425, EC 1.4.4.2). Catalysed by glycine cleavage system P protein (glycine dehydrogenase): gldc (120804910).
(2) [Protein]-S8-aminomethyldihydrolipoyllysine + Tetrahydrofolate <=> Dihydrolipoylprotein + 5,10-Methylenetetrahydrofolate + Ammonia (R04125, EC 2.1.2.10). Catalysed by glycine cleavage system T protein (aminomethyltransferase): amt (120803348).
(3) Dihydrolipoylprotein => Lipoylprotein. Dihydrolipoylprotein + NAD+ <=> Lipoylprotein + NADH + H+ (R03815, EC 1.8.1.4). Catalysed by dihydrolipoyl dehydrogenase: dldh (120793424).
(4) From the substrate of step 2: Glycine + Tetrahydrofolate => Ammonia + 5,10-Methylenetetrahydrofolate. Glycine + Tetrahydrofolate + NAD+ <=> 5,10-Methylenetetrahydrofolate + Ammonia + CO2 + NADH + H+ (R01221, EC 1.4.1.27). Catalysed by glycine cleavage system P protein (glycine dehydrogenase): gldc; dihydrolipoyl dehydrogenase: dldh; glycine cleavage system T protein (aminomethyltransferase): amt; glycine cleavage system H protein: gcshb (120796634), 120793015.

## Reaction sequence 4
(1) Betaine => N,N-Dimethylglycine. Betaine + L-Homocysteine <=> N,N-Dimethylglycine + L-Methionine (R02821, EC 2.1.1.5). Catalysed by betaine-homocysteine S-methyltransferase: 120805803, 120806477.
(2) N,N-Dimethylglycine => Sarcosine. N,N-Dimethylglycine + Tetrahydrofolate + Electron-transferring flavoprotein <=> Sarcosine + 5,10-Methylenetetrahydrofolate + Reduced electron-transferring flavoprotein (R01565, EC 1.5.8.4). Catalysed by dimethylglycine dehydrogenase: dmgdh (120806343).
(3) Sarcosine => Glycine. Sarcosine + Tetrahydrofolate + Electron-transferring flavoprotein <=> Glycine + 5,10-Methylenetetrahydrofolate + Reduced electron-transferring flavoprotein (R00611, EC 1.5.8.3). Catalysed by sarcosine dehydrogenase: sardh (120806360).

## Reaction sequence 5
(1) L-Serine + L-Homocysteine => L-Cystathionine. L-Serine + L-Homocysteine <=> L-Cystathionine + H2O (R01290, EC 4.2.1.22). Catalysed by cystathionine beta-synthase: cbsa (120798193), cbsb (120801464).
(2) L-Cystathionine <=> L-Cysteine. L-Cystathionine + H2O <=> L-Cysteine + Ammonia + 2-Oxobutanoate (R01001, EC 4.4.1.1). Catalysed by cystathionine gamma-lyase: cth (120791029).

## Reaction sequence 6
(1) L-Arginine => Guanidinoacetate. L-Arginine + Glycine <=> L-Ornithine + Guanidinoacetate (R00565, EC 2.1.4.1). Catalysed by glycine amidinotransferase: gatm (120794648).
(2) Guanidinoacetate => Creatine. S-Adenosyl-L-methionine + Guanidinoacetate <=> S-Adenosyl-L-homocysteine + Creatine (R01883, EC 2.1.1.2). Catalysed by guanidinoacetate N-methyltransferase: gamt (120790433).
(3) Creatine => Phosphocreatine. ATP + Creatine <=> ADP + Phosphocreatine (R01881, EC 2.7.3.2). Catalysed by creatine kinase: 120788642, 120792868, ckba (120795252), 120805252, ckmt2a (120806208); creatine kinase M-type: ckmb (120791892), zgc:172076 (120799799), ckma (120802469).
(4) Phosphocreatine => Creatinine. Phosphocreatine <=> Creatinine + Orthophosphate (R07420). Non-enzymatic.

## Reaction sequence 7 (genes listed for only part of it)
(1) Betaine => N,N-Dimethylglycine. Reaction R13016. No gene is listed for this step.
(2) N,N-Dimethylglycine => Sarcosine. Reaction R01565 (dmgdh), as in step 2 of reaction sequence 4.
(3) Sarcosine => Glycine. Sarcosine + H2O + Oxygen <=> Glycine + Formaldehyde + Hydrogen peroxide (R00610, EC 1.5.3.1). Catalysed by sarcosine oxidase / L-pipecolate oxidase: pipox (120791982).
(4) Glycine <=> L-Serine. 5,10-Methylenetetrahydrofolate + Glycine + H2O <=> Tetrahydrofolate + L-Serine (R00945, EC 2.1.2.1). Catalysed by glycine hydroxymethyltransferase: 120804294, shmt1 (120788307), shmt2 (120783098).
(5) L-Serine => Pyruvate. L-Serine <=> Pyruvate + Ammonia (R00220, EC 4.3.1.17, 4.3.1.19). Catalysed by threonine dehydratase: 120796177; L-serine/L-threonine ammonia-lyase: 120805291, sdsl (120794974).

## Further reactions
  L-Threonine <=> Glycine. L-Threonine <=> Glycine + Acetaldehyde (R00751, EC 4.1.2.48). Catalysed by threonine aldolase: tha1 (120794395).
  Glycine => Glyoxylate. Glycine + H2O + Oxygen <=> Glyoxylate + Ammonia + Hydrogen peroxide (R00366, EC 1.4.3.3). Catalysed by D-amino-acid oxidase: 120804819.
  Glycine <=> Sarcosine. S-Adenosyl-L-methionine + Glycine <=> S-Adenosyl-L-homocysteine + Sarcosine (R00367, EC 2.1.1.20). Catalysed by glycine N-methyltransferase: gnmt (120795580).
  Glycine <=> L-2-Amino-3-oxobutanoic acid. Acetyl-CoA + Glycine <=> CoA + L-2-Amino-3-oxobutanoic acid (R00371, EC 2.3.1.29). Catalysed by glycine C-acetyltransferase: gcat (120804934).
  Aminoacetone => Methylglyoxal. Aminoacetone + H2O + Oxygen <=> Methylglyoxal + Ammonia + Hydrogen peroxide (R02529, EC 1.4.3.21, 1.4.3.4). Catalysed by monoamine oxidase: si:ch211-127i16.2 (120806676), maoa (120801353); primary-amine oxidase: aoc2 (120785629).
  Glycine <=> Glyoxylate. Glycine + 2-Oxoglutarate <=> Glyoxylate + L-Glutamate (R00372, EC 2.6.1.44). Catalysed by alanine-glyoxylate transaminase / (R)-3-amino-2-methylpropionate-pyruvate transaminase: 120805928, 120806349; alanine-glyoxylate transaminase / serine-glyoxylate transaminase / serine-pyruvate transaminase: agxta (120791256), agxtb (120799503).
  Glycine => 5-Aminolevulinate. Succinyl-CoA + Glycine <=> 5-Aminolevulinate + CoA + CO2 (R00830, EC 2.3.1.37). Catalysed by 5-aminolevulinate synthase: alas2 (120804312), 120804534, alas1 (120783337).
  Glycine <=> L-Allothreonine. L-Allothreonine <=> Glycine + Acetaldehyde (R06171, EC 4.1.2.48). Catalysed by threonine aldolase: tha1.
  L-Threonine => 2-Oxobutanoate. L-Threonine <=> 2-Oxobutanoate + Ammonia (R00996, EC 4.3.1.19). Catalysed by threonine dehydratase: 120796177; L-serine/L-threonine ammonia-lyase: 120805291, sdsl.
  L-Threonine => L-2-Amino-3-oxobutanoic acid. L-Threonine + NAD+ <=> L-2-Amino-3-oxobutanoic acid + NADH + H+ (R01465, EC 1.1.1.103). Catalysed by threonine 3-dehydrogenase: 120798218, tdh (120789237), tdh2 (120795774).
  L-Serine <=> Hydroxypyruvate. L-Serine + Pyruvate <=> Hydroxypyruvate + L-Alanine (R00585, EC 2.6.1.51). Catalysed by alanine-glyoxylate transaminase / serine-glyoxylate transaminase / serine-pyruvate transaminase: agxta, agxtb.
  L-Serine <=> Glycine. L-Serine + Glyoxylate <=> Hydroxypyruvate + Glycine (R00588, EC 2.6.1.45). Catalysed by alanine-glyoxylate transaminase / serine-glyoxylate transaminase / serine-pyruvate transaminase: agxta, agxtb.
  D-Serine <=> Pyruvate. D-Serine <=> Pyruvate + Ammonia (R00221, EC 4.3.1.18). Catalysed by D-serine ammonia-lyase: zgc:162816 (120798484).
  L-Serine => L-Cysteine. L-Serine + Hydrogen sulfide <=> L-Cysteine + H2O (R00891, EC 4.2.1.22). Catalysed by cystathionine beta-synthase: cbsa, cbsb.
  D-Glycerate <=> Hydroxypyruvate. D-Glycerate + NAD+ <=> Hydroxypyruvate + NADH + H+ (R01388, EC 1.1.1.81). Catalysed by glyoxylate/hydroxypyruvate reductase: grhpra (120784904), grhprb (120799850).
  D-Glycerate <=> Hydroxypyruvate. D-Glycerate + NADP+ <=> Hydroxypyruvate + NADPH + H+ (R01392, EC 1.1.1.79, 1.1.1.81). Catalysed by glyoxylate/hydroxypyruvate reductase: grhpra, grhprb.
  D-Glycerate => 2-Phospho-D-glycerate. D-Glycerate + ATP <=> 2-Phospho-D-glycerate + ADP (R08572, EC 2.7.1.165). Catalysed by glycerate 2-kinase: glyctk (120807123).
  2-Phospho-D-glycerate <=> 3-Phospho-D-glycerate (R01518, EC 5.4.2.11). Catalysed by 2,3-bisphosphoglycerate-dependent phosphoglycerate mutase: 120796835, pgam2 (120806419), pgam1b (120800939); bisphosphoglycerate/phosphoglycerate mutase: bpgm (120793177).

## Compounds on the reference map, across all species
CO2; Ammonia; Pyruvate; Glycine; Glyoxylate; L-Aspartate; L-Serine; L-Tryptophan; L-Cysteine; Tetrahydrofolate; 2-Oxobutanoate; Choline; 5,10-Methylenetetrahydrofolate; Hydroxypyruvate; L-Threonine; 3-Phospho-D-glycerate; Sarcosine; D-Glycerate; L-Homoserine; Creatine; 5-Aminolevulinate; L-Aspartate 4-semialdehyde; Methylglyoxal; Betaine aldehyde; Guanidinoacetate; 2-Phospho-D-glycerate; Betaine; D-Serine; 1,3-Diaminopropane; O-Phospho-L-serine; N,N-Dimethylglycine; O-Phospho-L-homoserine; [Protein]-S8-aminomethyldihydrolipoyllysine; Aminoacetone; Lipoylprotein; L-Cystathionine; Phosphatidylserine; Dihydrolipoylprotein; 4-Phospho-L-aspartate; (R)-1-Aminopropan-2-ol; 3-Phosphonooxypyruvate; L-2,4-Diaminobutanoate; L-2-Amino-3-oxobutanoic acid; L-Allothreonine; Ectoine; N(gamma)-Acetyldiaminobutyrate; 5-Hydroxyectoine; N(alpha)-Acetyl-L-2,4-diaminobutyrate

Name of this pathway: Glycine, serine and threonine metabolism - Xiphias gladius (swordfish)
KEGG pathway xgl00260
Class: Metabolism > Amino acid metabolism

Serine is derived from 3-phospho-D-glycerate, an intermediate of glycolysis, and glycine is derived from serine. Threonine is an essential amino acid, which animals cannot synthesize. In bacteria and plants, threonine is derived from aspartate.

## Modules complete in this genome
  Serine biosynthesis, glycerate-3P => serine (M00020)
  Cysteine biosynthesis, homocysteine + serine => cysteine (M00338)
  Creatine pathway (M00047)
  Betaine biosynthesis, choline => betaine (M00555)
  Glycine cleavage system (M00621)
  Betaine metabolism, animals, betaine => glycine (M00974)

## Related pathways
  Glycolysis / Gluconeogenesis; Citrate cycle (TCA cycle); Purine metabolism; Alanine, aspartate and glutamate metabolism; Cysteine and methionine metabolism; Valine, leucine and isoleucine biosynthesis; Arginine and proline metabolism; D-Amino acid metabolism; Glycerophospholipid metabolism; Sphingolipid metabolism; Pyruvate metabolism; Glyoxylate and dicarboxylate metabolism; Propanoate metabolism; Porphyrin metabolism; Sulfur metabolism
